# Sulfur relay system - Cellulosilyticum sp. WCF-2
KEGG pathway cew04122
Organism: Cellulosilyticum sp. WCF-2 (Prokaryotes > Bacteria > Clostridia > Cellulosilyticum)
The steps and any description are KEGG's general ones. This genome's genes are matched to them by orthology.
Class: Genetic Information Processing > Folding, sorting and degradation

Ubiquitin and ubiquitin-like proteins (Ubls) are signalling messengers that control many cellular functions, such as cell proliferation, apoptosis, and DNA repair. It is suggested that Ub-protein modification evolved from prokaryotic sulfurtransfer systems. Molybdenum cofactor (Moco) and thiamin are sulfur-containing cofactors whose biosynthesis includes a key sulfur transfer step that uses unique sulfur carrier proteins, MoaD and ThiS. Ubiquitin, MoaD, and ThiS are all structurally related proteins whose C-termini are activated through adenylation by homologous E1-like enzymes. s2T biosynthesis may share similar chemistry with Moco and thiamin synthesis. In Saccharomyces cerevisiae, Urm1 and Uba4 function as part of a ubl protein conjugation system, though they have sequence homology to bacterial sulfur-transfer enzymes and the ability to function in sulfur transfer.

Interactions and regulation (reference wiring, genes placed by orthology):
- Key: -> activation, -| inhibition, => induced expression, =| repressed expression, --- binding, -+- dissociation, ..> indirect effect, -/- lost interaction, ... state change.
- nifS group (nifS, EKH84_12865 [iscS], EKH84_04295 [iscS], EKH84_13960 [iscS]) -> thiI

Genes:
- EKH84_12865: cysteine desulfurase [K04487; EC 2.8.1.7]
- EKH84_04295: cysteine desulfurase [K04487; EC 2.8.1.7]
- EKH84_13960: cysteine desulfurase [K04487; EC 2.8.1.7]
- nifS (EKH84_16975): cysteine desulfurase NifS [K04487; EC 2.8.1.7]
- mnmA (EKH84_16965): tRNA 2-thiouridine(34) synthase MnmA [K00566; EC 2.8.1.13]
- EKH84_15790: MogA/MoaB family molybdenum cofactor biosynthesis protein [K03831; EC 2.7.7.75]
- thiI (EKH84_12870): tRNA 4-thiouridine(8) synthase ThiI [K03151; EC 2.8.1.4]
